Organism: Chlamydomonas reinhardtii
Source: MapMan bin assignment (MapMan 3, JGI v5.5)

Genes assigned to this bin (1):
- CHLRE_06g250902v5 (uncharacterized protein)

MapMan bin: amino acid metabolism > synthesis > aspartate family > methionine > homocysteine S-methyltransferase
Identifier: 13.1.3.4.12
Parent bin: amino acid metabolism > synthesis > aspartate family > methionine
